RNA degradation - Deinococcus taeanensis
KEGG pathway dtae03018
Organism: Deinococcus taeanensis (Prokaryotes > Bacteria > Deinococcota > Deinococcus)
Genes are placed on KEGG's reference pathway by orthology. The organism may not use every step.
Class: Genetic Information Processing > Folding, sorting and degradation

Genes
eno (LAJ19_13055): phosphopyruvate hydratase [K01689; EC 4.2.1.11]
pnp (LAJ19_00545): polyribonucleotide nucleotidyltransferase [K00962; EC 2.7.7.8]
rnr (LAJ19_09770): ribonuclease R [K12573; EC 3.1.13.1]
recQ (LAJ19_06055): DNA helicase RecQ [K03654; EC 5.6.2.4]
rho (LAJ19_05085): transcription termination factor Rho [K03628]
rny (LAJ19_13085): ribonuclease Y [K18682; EC 3.1.-.-]
LAJ19_12510: ribonuclease J [K12574; EC 3.1.-.-]
pfkA (LAJ19_04575): 6-phosphofructokinase [K00850; EC 2.7.1.11]
dnaK (LAJ19_11615): molecular chaperone DnaK [K04043]
groL (LAJ19_12010): chaperonin GroEL [K04077; EC 5.6.1.7]
ppk1 (LAJ19_10630): polyphosphate kinase 1 [K00937; EC 2.7.4.1]
LAJ19_08970: HD domain-containing protein [K00974; EC 2.7.7.72, 3.1.3.-, 3.1.4.-]
